A KEGG organism pathway
Organism: Sellimonas intestinalis (Prokaryotes > Bacteria > Clostridia > Sellimonas)
Genes are placed on KEGG's reference pathway by orthology. The organism may not use every step.

Reaction sequence 1 (genes listed for only part of it):
Step 1: Phosphoenolpyruvate + D-Erythrose 4-phosphate => 2-Dehydro-3-deoxy-D-arabino-heptonate 7-phosphate. Phosphoenolpyruvate + D-Erythrose 4-phosphate + H2O <=> 2-Dehydro-3-deoxy-D-arabino-heptonate 7-phosphate + Orthophosphate (R01826, EC 2.5.1.54). Catalysed by 3-deoxy-7-phosphoheptulonate synthase: K5I26_13270; 3-deoxy-7-phosphoheptulonate synthase: aroF (K5I26_10350).
Step 2: 2-Dehydro-3-deoxy-D-arabino-heptonate 7-phosphate => 3-Dehydroquinate. 2-Dehydro-3-deoxy-D-arabino-heptonate 7-phosphate <=> 3-Dehydroquinate + Orthophosphate (R03083, EC 4.2.3.4). Catalysed by 3-dehydroquinate synthase: aroB (K5I26_10355).
Step 3: 3-Dehydroquinate <=> 3-Dehydroshikimate. 3-Dehydroquinate <=> 3-Dehydroshikimate + H2O (R03084, EC 4.2.1.10). Catalysed by 3-dehydroquinate dehydratase I: aroD (K5I26_10580).
Step 4: 3-Dehydroshikimate <=> Shikimate. Reaction R02413. No gene is listed for this step.
Step 5: Shikimate => Shikimate 3-phosphate. ATP + Shikimate <=> ADP + Shikimate 3-phosphate (R02412, EC 2.7.1.71). Catalysed by shikimate kinase: K5I26_01985, K5I26_10195.
Step 6: Shikimate 3-phosphate <=> 5-O-(1-Carboxyvinyl)-3-phosphoshikimate. Phosphoenolpyruvate + Shikimate 3-phosphate <=> Orthophosphate + 5-O-(1-Carboxyvinyl)-3-phosphoshikimate (R03460, EC 2.5.1.19). Catalysed by 3-phosphoshikimate 1-carboxyvinyltransferase: aroA (K5I26_13645).
Step 7: 5-O-(1-Carboxyvinyl)-3-phosphoshikimate => Chorismate. 5-O-(1-Carboxyvinyl)-3-phosphoshikimate <=> Chorismate + Orthophosphate (R01714, EC 4.2.3.5). Catalysed by chorismate synthase: aroC (K5I26_10300).

Reaction sequence 2 (genes listed for only part of it):
Step 1: Chorismate => Anthranilate. Reaction R00985 or R00986. No gene is listed for this step.
Step 2: Anthranilate <=> N-(5-Phospho-D-ribosyl)anthranilate. N-(5-Phospho-D-ribosyl)anthranilate + Diphosphate <=> Anthranilate + 5-Phospho-alpha-D-ribose 1-diphosphate (R01073, EC 2.4.2.18). Catalysed by anthranilate phosphoribosyltransferase: trpD (K5I26_08310).
Step 3: N-(5-Phospho-D-ribosyl)anthranilate <=> 1-(2-Carboxyphenylamino)-1-deoxy-D-ribulose 5-phosphate (R03509, EC 5.3.1.24). Catalysed by phosphoribosylanthranilate isomerase: K5I26_08320.
Step 4: 1-(2-Carboxyphenylamino)-1-deoxy-D-ribulose 5-phosphate <=> Indoleglycerol phosphate. 1-(2-Carboxyphenylamino)-1-deoxy-D-ribulose 5-phosphate <=> Indoleglycerol phosphate + CO2 + H2O (R03508, EC 4.1.1.48). Catalysed by indole-3-glycerol phosphate synthase: trpC (K5I26_08315).
Step 5: Indoleglycerol phosphate <=> L-Tryptophan. L-Serine + Indoleglycerol phosphate <=> L-Tryptophan + D-Glyceraldehyde 3-phosphate + H2O (R02722, EC 4.2.1.20). Catalysed by tryptophan synthase alpha chain: trpA (K5I26_08330); tryptophan synthase beta chain: trpB (K5I26_08325).

Reaction sequence 3:
Step 1: Chorismate <=> Prephenate (R01715, EC 5.4.99.5). Catalysed by chorismate mutase: K5I26_07770; chorismate mutase / prephenate dehydratase: pheA (K5I26_10430).
Step 2: Prephenate => Phenylpyruvate. Prephenate <=> Phenylpyruvate + H2O + CO2 (R01373, EC 4.2.1.51). Catalysed by chorismate mutase / prephenate dehydratase: pheA.
Step 3: Phenylpyruvate <=> L-Phenylalanine. L-Phenylalanine + 2-Oxoglutarate <=> Phenylpyruvate + L-Glutamate (R00694, EC 2.6.1.1, 2.6.1.9). Catalysed by histidinol-phosphate aminotransferase: hisC (K5I26_09500); aspartate aminotransferase: K5I26_09495.

Reaction sequence 4:
Step 1: Chorismate <=> Prephenate. Reaction R01715 (K5I26_07770, pheA), as in step 1 of reaction sequence 3.
Step 2: Prephenate <=> 3-(4-Hydroxyphenyl)pyruvate. Prephenate + NAD+ <=> 3-(4-Hydroxyphenyl)pyruvate + CO2 + NADH + H+ (R01728, EC 1.3.1.12). Catalysed by prephenate dehydrogenase: K5I26_13640.
Step 3: 3-(4-Hydroxyphenyl)pyruvate <=> L-Tyrosine. L-Tyrosine + 2-Oxoglutarate <=> 3-(4-Hydroxyphenyl)pyruvate + L-Glutamate (R00734, EC 2.6.1.1, 2.6.1.9). Catalysed by histidinol-phosphate aminotransferase: hisC; aspartate aminotransferase: K5I26_09495.

Further reactions:
  L-Arogenate => L-Phenylalanine. L-Arogenate <=> L-Phenylalanine + H2O + CO2 (R00691, EC 4.2.1.51). Catalysed by chorismate mutase / prephenate dehydratase: pheA.
  Indoleglycerol phosphate <=> Indole. Indoleglycerol phosphate <=> Indole + D-Glyceraldehyde 3-phosphate (R02340, EC 4.2.1.20). Catalysed by tryptophan synthase alpha chain: trpA; tryptophan synthase beta chain: trpB.
  Indole => L-Tryptophan. L-Serine + Indole <=> L-Tryptophan + H2O (R00674, EC 4.2.1.20). Catalysed by tryptophan synthase alpha chain: trpA; tryptophan synthase beta chain: trpB.
  6-Deoxy-5-ketofructose 1-phosphate + L-Aspartate 4-semialdehyde => 2-Amino-3,7-dideoxy-D-threo-hept-6-ulosonic acid. L-Aspartate 4-semialdehyde + 6-Deoxy-5-ketofructose 1-phosphate <=> 2-Amino-3,7-dideoxy-D-threo-hept-6-ulosonic acid + Hydroxypyruvaldehyde phosphate (R08568, EC 2.2.1.10). Catalysed by fructose-bisphosphate aldolase / 2-amino-3,7-dideoxy-D-threo-hept-6-ulosonate synthase: K5I26_08870.

This pathway is Phenylalanine, tyrosine and tryptophan biosynthesis - Sellimonas intestinalis.
KEGG pathway sint00400
Class: Metabolism > Amino acid metabolism
